AMP biosynthesis via salvage pathway in Sphingopyxis witflariensis

Class: Purine metabolism. Proteins placed by automatic annotation (unreviewed entries).

Sub-pathway: AMP from ADP
Step 1 of 1: adenylate kinase (EC 2.7.4.3). Genes: adk (CDQ91_15590, A0A2D0AMR9)
  AMP + ATP = 2 ADP [RHEA:12973]

Sub-pathway: AMP from adenine
Step 1 of 1: adenine phosphoribosyltransferase (EC 2.4.2.7). Genes: apt (CDQ91_00625, A0A246K4Q0)
  AMP + diphosphate = 5-phospho-alpha-D-ribose 1-diphosphate + adenine [RHEA:16609]
